Organism: Solanum tuberosum
Source: MapMan bin assignment (PLAZA 5.0)

Component (1):
PGSC0003DMG400012503

MapMan bin: Cell cycle organisation > mitosis and meiosis > meiotic recombination > meiotic crossover > class I interference-sensitive crossover pathway > MSH4-MSH5 Holliday junction stabilizing heterodimer
Identifier: 13.3.5.5.1.2
Parent bin: Cell cycle organisation > mitosis and meiosis > meiotic recombination > meiotic crossover > class I interference-sensitive crossover pathway
Child terms with annotated genes: Cell cycle organisation > mitosis and meiosis > meiotic recombination > meiotic crossover > class I interference-sensitive crossover pathway > MSH4-MSH5 Holliday junction stabilizing heterodimer > component MSH4 (1)
